A KEGG organism pathway
Organism: Roseobacter algicola (ex Choi et al. 2025) (nom. illeg.) (Prokaryotes > Bacteria > Alphaproteobacteria > Roseobacter)
Derived from the reference map by orthology, which does not show that the pathway is active here.
Only part of this genome's gene assignments is listed here.

## Reactions
* (2S,4S)-4-Hydroxy-2,3,4,5-tetrahydrodipicolinate => 2,3,4,5-Tetrahydrodipicolinate. 2,3,4,5-Tetrahydrodipicolinate + NAD+ + H2O <=> (2S,4S)-4-Hydroxy-2,3,4,5-tetrahydrodipicolinate + NADH + H+ (R04198, EC 1.17.1.8). Catalysed by 4-hydroxy-tetrahydrodipicolinate reductase: dapB (AB4K19_018320).
* (2S,4S)-4-Hydroxy-2,3,4,5-tetrahydrodipicolinate => 2,3,4,5-Tetrahydrodipicolinate. 2,3,4,5-Tetrahydrodipicolinate + NADP+ + H2O <=> (2S,4S)-4-Hydroxy-2,3,4,5-tetrahydrodipicolinate + NADPH + H+ (R04199, EC 1.17.1.8). Catalysed by 4-hydroxy-tetrahydrodipicolinate reductase: dapB.
* 2,3,4,5-Tetrahydrodipicolinate => N-Succinyl-2-L-amino-6-oxoheptanedioate. Succinyl-CoA + 2,3,4,5-Tetrahydrodipicolinate + H2O <=> CoA + N-Succinyl-2-L-amino-6-oxoheptanedioate (R04365, EC 2.3.1.117). Catalysed by 2,3,4,5-tetrahydropyridine-2,6-dicarboxylate N-succinyltransferase: dapD (AB4K19_017305).

The pathway described above: Lysine biosynthesis - Roseobacter algicola (ex Choi et al. 2025) (nom. illeg.)
KEGG pathway ralg00300
Class: Metabolism > Amino acid metabolism
